Pathway: Acarbose and validamycin biosynthesis - Burkholderia dolosa
KEGG pathway bdl00525
Organism: Burkholderia dolosa (Prokaryotes > Bacteria > Betaproteobacteria > Burkholderia)
Genes are placed on KEGG's reference pathway by orthology. The organism may not use every step.
Class: Metabolism > Biosynthesis of other secondary metabolites

Reactions
- D-Glucose 1-phosphate => dTDP-glucose. dTTP + D-Glucose 1-phosphate <=> Diphosphate + dTDP-glucose (R02328, EC 2.7.7.24). Catalysed by glucose-1-phosphate thymidylyltransferase: rfbA (AK34_2300).
- dTDP-glucose => dTDP-4-oxo-6-deoxy-D-glucose. dTDP-glucose <=> dTDP-4-oxo-6-deoxy-D-glucose + H2O (R06513, EC 4.2.1.46). Catalysed by dTDP-glucose 4,6-dehydratase: rfbB (AK34_2301).
